One subsystem of EMBL GEMs Streptacidiphilus oryzae TH49, a genome-scale metabolic model of Streptacidiphilus oryzae TH49: 8 reactions and 9 genes.
The model file names no subsystems; reactions are grouped by the subsystem or pathway that their identifiers have in BiGG, VMH, KEGG or MetaCyc, so a group may be only a fragment of its pathway.

- Mycothiol (reduced) + Bimane → 2 H+ + Bimane conjugated mycothiol (mtb) in the cytosol. BMNMSHS, no gene assigned.
- ATP + L-Cysteine + 1D-myo-inositol 2-deoxy-D-glucopyranoside → AMP + 2 H+ + Diphosphate + Cys-1D-myo-inositol 2-deoxy-D-glucopyranoside in the cytosol. Cys-1D-myo-inositol 2-deoxy-D-glucopyranoside synthase, encoded by WP_037578098.1.
- NADP+ + 2 Mycothiol (reduced) ⇌ H+ + NADPH + Mycothiol (oxidized - dimer) in the cytosol. MYCTR, encoded by WP_037569908.1.
- Oxidized glutathione + 2 Mycothiol (reduced) ⇌ 2 Reduced glutathione + Mycothiol (oxidized - dimer) in the cytosol. MYCTR2, encoded by WP_037569908.1.
- Hydrogen peroxide + Methanol → Formaldehyde + 2 H2O in the cytosol. Peroxidase (multiple substrates) (EC 1.11.1.7), encoded by WP_037571489.1.
- Formaldehyde + H2O + NAD+ → Formate + 2 H+ + NADH in the cytosol. Aldehyde dehydrogenase  formaldehyde  NAD (EC 1.2.1.46), encoded by WP_037571322.1 or WP_037575613.1 or WP_037577051.1 or WP_084703747.1 or WP_084703864.1.
- ATP + CoA + Formate → AMP + Formyl-CoA + Diphosphate in the cytosol. FORMCOAL, no gene assigned.
- Formyl-CoA + H2O → CoA + Formate + H+ in the cytosol. Formyl coa hydrolase (EC 3.1.2.10), encoded by WP_037577645.1.

Genes: WP_037571322.1, WP_037575613.1, WP_037577051.1, WP_084703747.1, WP_084703864.1, WP_037578098.1, WP_037577645.1, WP_037569908.1, WP_037571489.1

Subsystem: Redox Metabolism